Gut microbiome atlas model msp_0536: Phosphonate and phosphinate metabolism
Organism: unclassified Clostridiales 5 (metagenomic species pangenome msp_0536)
3 reactions.
The model file names no subsystems; reactions are grouped by the subsystem or pathway that their identifiers have in BiGG, VMH, KEGG or MetaCyc, so a group may be only a fragment of its pathway.

reaction | equation | compartment | EC | gene rule | PMID
rxn01885: CTP:choline-phosphate cytidylyltransferase | CTP + H+ + 2-Trimethylaminoethylphosphonate ⇌ PPi + CMP-2-trimethylaminoethylphosphonate | cytosol | 2.7.7.15 | - | -
rxn02961: CTP:ethanolamine-phosphate cytidylyltransferase | CTP + H+ + Ciliatine ⇌ PPi + CMPciliatine | cytosol | 2.7.7.14 | - | -
rxn14043: acetyl-CoA:demethylphosphinothricin N-acetyltransferase | Acetyl-CoA + Demethylphosphinothricin ⇌ CoA + N-Adpt | cytosol | 2.3.1.-, 2.3.1.183 | - | -